Organism: Spirodela polyrhiza
Source: MapMan bin assignment (PLAZA 5.0)

Genes assigned to this bin (2):
- Spipo29G0006000
- Spipo3G0022100

MapMan bin: RNA processing > organelle machinery > RNA modification > C-to-U RNA editing > PPR-type RNA editing factor activities > RNA editing factor (POCO)
Identifier: 16.11.3.3.4.20
Parent bin: RNA processing > organelle machinery > RNA modification > C-to-U RNA editing > PPR-type RNA editing factor activities
